Exchange/demand reaction in Bacteroides caccae ERR2221357
Subsystem of AGORA2 Bacteroides caccae ERR2221357, a genome-scale metabolic model of Bacteroides caccae ERR2221357, version 2.01. It holds 181 reactions and 102 genes.

1. Demand for ATP, Cytosolic
   ATP + Water => ADP + proton + hydrogenphosphate  (cytosol)
   MetaNetX MNXR892

2. DNA replication
   => DNA replication  (cytosol)
   Genes: ERR2221357.contigs.RAST.CDS.2103 and unknown genes and ERR2221357.contigs.RAST.CDS.3084 and (ERR2221357.contigs.RAST.CDS.3309 or ERR2221357.contigs.RAST.CDS.3630) and ERR2221357.contigs.RAST.CDS.2803 and unknown gene and ERR2221357.contigs.RAST.CDS.643 and ERR2221357.contigs.RAST.CDS.2851 and unknown gene and ERR2221357.contigs.RAST.CDS.1620 and unknown genes and ERR2221357.contigs.RAST.CDS.2572 and ERR2221357.contigs.RAST.CDS.4158 and ERR2221357.contigs.RAST.CDS.2008 and unknown gene and (ERR2221357.contigs.RAST.CDS.2996 or ERR2221357.contigs.RAST.CDS.1333 or ERR2221357.contigs.RAST.CDS.486 or ERR2221357.contigs.RAST.CDS.2275 or ERR2221357.contigs.RAST.CDS.937) and ERR2221357.contigs.RAST.CDS.1095 and ERR2221357.contigs.RAST.CDS.2798 and ERR2221357.contigs.RAST.CDS.2792 and ERR2221357.contigs.RAST.CDS.3140 and ERR2221357.contigs.RAST.CDS.1682

3. Protein biosynthesis
   => Protein biosynthesis  (cytosol)
   Genes: ERR2221357.contigs.RAST.CDS.2145 and ERR2221357.contigs.RAST.CDS.2150 and ERR2221357.contigs.RAST.CDS.2122 and ERR2221357.contigs.RAST.CDS.2077 and ERR2221357.contigs.RAST.CDS.3740 and ERR2221357.contigs.RAST.CDS.3187 and ERR2221357.contigs.RAST.CDS.2114 and ERR2221357.contigs.RAST.CDS.2138 and ERR2221357.contigs.RAST.CDS.2136 and ERR2221357.contigs.RAST.CDS.2541 and ERR2221357.contigs.RAST.CDS.878 and ERR2221357.contigs.RAST.CDS.2215 and ERR2221357.contigs.RAST.CDS.2225 and ERR2221357.contigs.RAST.CDS.2159 and ERR2221357.contigs.RAST.CDS.2107 and ERR2221357.contigs.RAST.CDS.2134 and ERR2221357.contigs.RAST.CDS.1697 and ERR2221357.contigs.RAST.CDS.4159 and ERR2221357.contigs.RAST.CDS.3952 and ERR2221357.contigs.RAST.CDS.2132 and ERR2221357.contigs.RAST.CDS.2137 and ERR2221357.contigs.RAST.CDS.2142 and ERR2221357.contigs.RAST.CDS.2133 and (ERR2221357.contigs.RAST.CDS.780 or ERR2221357.contigs.RAST.CDS.151) and ERR2221357.contigs.RAST.CDS.982 and unknown gene and ERR2221357.contigs.RAST.CDS.3123 and ERR2221357.contigs.RAST.CDS.2143 and ERR2221357.contigs.RAST.CDS.2130 and ERR2221357.contigs.RAST.CDS.2131 and ERR2221357.contigs.RAST.CDS.3741 and ERR2221357.contigs.RAST.CDS.2157 and unknown gene and ERR2221357.contigs.RAST.CDS.2222 and ERR2221357.contigs.RAST.CDS.4064 and ERR2221357.contigs.RAST.CDS.2121 and ERR2221357.contigs.RAST.CDS.2139 and unknown gene and ERR2221357.contigs.RAST.CDS.2006 and ERR2221357.contigs.RAST.CDS.2147 and ERR2221357.contigs.RAST.CDS.3877 and ERR2221357.contigs.RAST.CDS.1053 and ERR2221357.contigs.RAST.CDS.2341 and ERR2221357.contigs.RAST.CDS.2287 and ERR2221357.contigs.RAST.CDS.2140 and ERR2221357.contigs.RAST.CDS.1957 and ERR2221357.contigs.RAST.CDS.2127 and ERR2221357.contigs.RAST.CDS.2728 and ERR2221357.contigs.RAST.CDS.1934 and unknown gene and ERR2221357.contigs.RAST.CDS.2146 and unknown gene and ERR2221357.contigs.RAST.CDS.2226 and ERR2221357.contigs.RAST.CDS.2141 and ERR2221357.contigs.RAST.CDS.981 and unknown gene and ERR2221357.contigs.RAST.CDS.1175 and ERR2221357.contigs.RAST.CDS.3122 and ERR2221357.contigs.RAST.CDS.2148 and ERR2221357.contigs.RAST.CDS.2775 and ERR2221357.contigs.RAST.CDS.2149 and ERR2221357.contigs.RAST.CDS.2155 and ERR2221357.contigs.RAST.CDS.2135 and ERR2221357.contigs.RAST.CDS.3124 and ERR2221357.contigs.RAST.CDS.2224 and ERR2221357.contigs.RAST.CDS.3743 and ERR2221357.contigs.RAST.CDS.2156 and ERR2221357.contigs.RAST.CDS.2123 and ERR2221357.contigs.RAST.CDS.2144 and ERR2221357.contigs.RAST.CDS.2830 and ERR2221357.contigs.RAST.CDS.2128 and ERR2221357.contigs.RAST.CDS.2154 and ERR2221357.contigs.RAST.CDS.1040 and ERR2221357.contigs.RAST.CDS.2187 and ERR2221357.contigs.RAST.CDS.2829 and ERR2221357.contigs.RAST.CDS.1562 and ERR2221357.contigs.RAST.CDS.979

4. RNA transcription
   => RNA transcription  (cytosol)
   Genes: ERR2221357.contigs.RAST.CDS.4071 and unknown gene and ERR2221357.contigs.RAST.CDS.2125 and ERR2221357.contigs.RAST.CDS.3949 and ERR2221357.contigs.RAST.CDS.1775 and ERR2221357.contigs.RAST.CDS.2797 and unknown gene and ERR2221357.contigs.RAST.CDS.2124 and unknown genes and ERR2221357.contigs.RAST.CDS.4133 and ERR2221357.contigs.RAST.CDS.2158 and ERR2221357.contigs.RAST.CDS.628

Boundary reactions, cytosol, leaves the system: 2-(Hydroxymethyl)phenol; 4-Hydroxy-benzyl alcohol; 5-deoxyribose; 5-Methylthio-D-ribose.

Boundary reactions, extracellular space, both ways: (S)-propane-1,2-diol; meso-2,6-Diaminoheptanedioate; 4-Aminobutanoate; 4-Aminobenzoate; protein-linked serine or threonine residue (O-glycosylation site); T antigen (core 1); Tn antigen; Acetate; N-acetyl-D-galactosamine; Dimer GalNAc-GlcA; Dimer GalNAc-IdoA; Dimer GalNAc-IdoA2S; N-acetyl-D-glucosamine; N-acetylneuraminate; Adenine; Adenosine; Adenosylcobalamin; L-alanine; L-arabinose; Larch arabinogalactan; Arabinotriose; L-arginine; Arsenobetaine; L-asparagine; L-aspartate; Biotin; calcium(2+); Cob(I)alamin; Cob(II)alamin; Cadmium; cellobiose; Citrate; Chloride; Carbon dioxide; Co2+; Core 2; Core 3; Core 4; Core 5; Core 6; Core 7; Core 8; chromate; chondroitin sulfate A (GalNAc4S-GlcA) proteoglycan; Dimer GalNAc4S-GlcA; Not degradable product CSABCPASE_A/B, Gal4S-Gal-Xyl-L-Ser-protein; chondroitin sulfate B / dermatan sulfate (IdoA2S-GalNAc4S) proteoglycan; Dimer GalNAc4S-IdoA2S; chondroitin sulfate C (GalNAc6S-GlcA) proteoglycan; Dimer GalNAc6S-GlcA; Not degradable product CSABCPASE_C, Gal6S-Gal-Xyl-L-Ser-protein; crotonobetaine; Cu2+; L-cysteine; Cytidine; 2-deoxyadenosine; Deoxycytidine; Dextrin; Deoxyguanosine; Deoxyinosine; disialyl-T antigen; Deoxyuridine; F1alpha; Fe2+; Fe3+; Folate; Formate; D-Fructose; L-fucose; Fumarate; D-Galactose; galactitol; D-Galacturonate; D-Glucosamine; gamma-butyrobetaine; D-glucose; D-glucuronate; L-glutamine; L-glutamate; glycine betaine; GlcNAc-alpha-1,4-Core 1; GlcNAc-alpha-1,4-Core 2; Guanosine; Oxidized glutathione; proton; Hydrogen; Water; Hydrogen sulfide; hyaluronan; hyaluronan degradation product 1; hyaluronan biosynthesis, precursor 1; Hg2+; L-histidine; Homogalacturonan, 100 galacturonate residues. Assumed to be methylated/ acetylated in every 5th residue. Citrus HG consists of 7... <Preview truncated at 128 characters>; L-iduronate; L-isoleucine; Inosine; Chicory inulin; Isobutyrate, 2-Methylpropanoate; Isocaproate; Isovalerate, 3-Methylbutanoate; potassium; Kestose (2 fru, 1 glc inulin-type fructo-oligosaccharide); Kestopentaose (4 fru, 1 glc inulin-type fructo-oligosaccharide); Kestotetraose (3 fru, 1 glc inulin-type fructo-oligosaccharide); D-lactate; L-lactate; Lactose; L-leucine; L-lysine; Maltose; D-Mannose; mannotriose (beta-1,4); Melibiose; methanol; L-methionine; magnesium; Mn2+; Menaquinone 8; Sodium; Nicotinate; Nicotinamide; Ammonium; O2; octadecanoate (n-C18:0); Lead; pectins; Pectic galactan (potato), gal: arab-L: rmn: galur = 78: 9: 4: 9 (www.megazyme.com). Assumed to consist of 100 sugars per macromo... <Preview truncated at 128 characters>; L-phenylalanine; Protoheme; hydrogenphosphate; (R)-Pantothenate; Propionate; Diphosphate; L-proline; Putrescine; Pyridoxamine; Pyridoxal 5-phosphate; Pyridoxine; Pyruvate; Raffinose; Potato rhamnogalacturonan I, MW assumed ~200000, 62 galur, 20 rmn, 12 gal, 3 arab-L, 1 xyl-D (www.megazyme.com, PMID: 16661590); D-ribose; Riboflavin; L-Rhamnose; sialyl-T antigen; sialyl-Tn antigen; Salicin; L-serine; Siroheme.

Boundary reactions, extracellular space, both ways: sulfate; Spermidine; starch, structure 1 (1,6-{7[1,4-Glc], 4[1,4-Glc]}); starch, structure 2 (1,6-{2[1,4-Glc], [1,4-Glc]}); Stachyose; Succinate; Sucrose; Thiamin; L-threonine; Thymidine; Trehalose; L-tryptophan; tetradecanoate (n-C14:0); L-tyrosine; uracil; Urea; Uridine; L-valine; Xanthine; aldehydo-D-xylose; Zinc.

Boundary reactions, cytosol, both ways: Produced biomass; Reduced glutathione.

Genes: ERR2221357.contigs.RAST.CDS.2103, ERR2221357.contigs.RAST.CDS.3084, ERR2221357.contigs.RAST.CDS.3309, ERR2221357.contigs.RAST.CDS.3630, ERR2221357.contigs.RAST.CDS.2803, ERR2221357.contigs.RAST.CDS.643, ERR2221357.contigs.RAST.CDS.2851, ERR2221357.contigs.RAST.CDS.1620, ERR2221357.contigs.RAST.CDS.2572, ERR2221357.contigs.RAST.CDS.4158, ERR2221357.contigs.RAST.CDS.2008, ERR2221357.contigs.RAST.CDS.2996, ERR2221357.contigs.RAST.CDS.1333, ERR2221357.contigs.RAST.CDS.486, ERR2221357.contigs.RAST.CDS.2275, ERR2221357.contigs.RAST.CDS.937, ERR2221357.contigs.RAST.CDS.1095, ERR2221357.contigs.RAST.CDS.2798, ERR2221357.contigs.RAST.CDS.2792, ERR2221357.contigs.RAST.CDS.3140, ERR2221357.contigs.RAST.CDS.1682, ERR2221357.contigs.RAST.CDS.2145, ERR2221357.contigs.RAST.CDS.2150, ERR2221357.contigs.RAST.CDS.2122, ERR2221357.contigs.RAST.CDS.2077, ERR2221357.contigs.RAST.CDS.3740, ERR2221357.contigs.RAST.CDS.3187, ERR2221357.contigs.RAST.CDS.2114, ERR2221357.contigs.RAST.CDS.2138, ERR2221357.contigs.RAST.CDS.2136, ERR2221357.contigs.RAST.CDS.2541, ERR2221357.contigs.RAST.CDS.878, ERR2221357.contigs.RAST.CDS.2215, ERR2221357.contigs.RAST.CDS.2225, ERR2221357.contigs.RAST.CDS.2159, ERR2221357.contigs.RAST.CDS.2107, ERR2221357.contigs.RAST.CDS.2134, ERR2221357.contigs.RAST.CDS.1697, ERR2221357.contigs.RAST.CDS.4159, ERR2221357.contigs.RAST.CDS.3952, ERR2221357.contigs.RAST.CDS.2132, ERR2221357.contigs.RAST.CDS.2137, ERR2221357.contigs.RAST.CDS.2142, ERR2221357.contigs.RAST.CDS.2133, ERR2221357.contigs.RAST.CDS.780, ERR2221357.contigs.RAST.CDS.151, ERR2221357.contigs.RAST.CDS.982, ERR2221357.contigs.RAST.CDS.3123, ERR2221357.contigs.RAST.CDS.2143, ERR2221357.contigs.RAST.CDS.2130, ERR2221357.contigs.RAST.CDS.2131, ERR2221357.contigs.RAST.CDS.3741, ERR2221357.contigs.RAST.CDS.2157, ERR2221357.contigs.RAST.CDS.2222, ERR2221357.contigs.RAST.CDS.4064, ERR2221357.contigs.RAST.CDS.2121, ERR2221357.contigs.RAST.CDS.2139, ERR2221357.contigs.RAST.CDS.2006, ERR2221357.contigs.RAST.CDS.2147, ERR2221357.contigs.RAST.CDS.3877, ERR2221357.contigs.RAST.CDS.1053, ERR2221357.contigs.RAST.CDS.2341, ERR2221357.contigs.RAST.CDS.2287, ERR2221357.contigs.RAST.CDS.2140, ERR2221357.contigs.RAST.CDS.1957, ERR2221357.contigs.RAST.CDS.2127, ERR2221357.contigs.RAST.CDS.2728, ERR2221357.contigs.RAST.CDS.1934, ERR2221357.contigs.RAST.CDS.2146, ERR2221357.contigs.RAST.CDS.2226, ERR2221357.contigs.RAST.CDS.2141, ERR2221357.contigs.RAST.CDS.981, ERR2221357.contigs.RAST.CDS.1175, ERR2221357.contigs.RAST.CDS.3122, ERR2221357.contigs.RAST.CDS.2148, ERR2221357.contigs.RAST.CDS.2775, ERR2221357.contigs.RAST.CDS.2149, ERR2221357.contigs.RAST.CDS.2155, ERR2221357.contigs.RAST.CDS.2135, ERR2221357.contigs.RAST.CDS.3124, ERR2221357.contigs.RAST.CDS.2224, ERR2221357.contigs.RAST.CDS.3743, ERR2221357.contigs.RAST.CDS.2156, ERR2221357.contigs.RAST.CDS.2123, ERR2221357.contigs.RAST.CDS.2144, ERR2221357.contigs.RAST.CDS.2830, ERR2221357.contigs.RAST.CDS.2128, ERR2221357.contigs.RAST.CDS.2154, ERR2221357.contigs.RAST.CDS.1040, ERR2221357.contigs.RAST.CDS.2187, ERR2221357.contigs.RAST.CDS.2829, ERR2221357.contigs.RAST.CDS.1562, ERR2221357.contigs.RAST.CDS.979, ERR2221357.contigs.RAST.CDS.4071, ERR2221357.contigs.RAST.CDS.2125, ERR2221357.contigs.RAST.CDS.3949, ERR2221357.contigs.RAST.CDS.1775, ERR2221357.contigs.RAST.CDS.2797, ERR2221357.contigs.RAST.CDS.2124, ERR2221357.contigs.RAST.CDS.4133, ERR2221357.contigs.RAST.CDS.2158, ERR2221357.contigs.RAST.CDS.628